O-Antigen repeat unit biosynthesis - Clostridium acetobutylicum EA 2018
KEGG pathway cay00542
Organism: Clostridium acetobutylicum EA 2018 (Prokaryotes > Bacteria > Clostridia > Clostridium)
Genes are placed on KEGG's reference pathway by orthology. The organism may not use every step.
Class: Metabolism > Glycan biosynthesis and metabolism

O-antigen is a repetitive glycan polymer synthesized as the most variable part in the lipopolysaccharide (LPS) biosynthesis (map00541). Structural diversity of O-antigen repeat units results from genetic diversity as summarized here for completely sequenced Escherichia coli genomes, many of which are for pathogenic strains.

Genes
tagO (CEA_G2882): Undecaprenyl-phosphate [K02851; EC 2.7.8.33, 2.7.8.35]
